Predicted complex CHRNB2-DSE-ST6GALNAC6
Organism: Homo sapiens
Complex Portal accession: CPX-18787

Components:
1. CHRNB2 (Neuronal acetylcholine receptor subunit beta-2, UniProt P17787)
2. ST6GALNAC6 (Alpha-N-acetylgalactosaminide alpha-2,6-sialyltransferase 6, UniProt Q969X2)
3. DSE (Dermatan-sulfate epimerase, UniProt Q9UL01)

hu.MAP: huMAP3_07193.1
Evidence: machine learning method evidence used in automatic assertion (ECO:0008004)